Organism: Aspergillus sclerotiicarbonarius CBS 121057. Proteins placed by automatic annotation (unreviewed entries).

Sub-pathway: D-glyceraldehyde 3-phosphate and glycerone phosphate from D-glucose
Step 1 of 4: hexokinase (EC 2.7.1.1). Genes: BO78DRAFT_401806 (A0A319DSZ6)
  a D-hexose + ATP = a D-hexose 6-phosphate + ADP + H(+) [RHEA:22740]
  D-fructose + ATP = D-fructose 6-phosphate + ADP + H(+) [RHEA:16125]
Step 2 of 4: glucose-6-phosphate isomerase (EC 5.3.1.9). Genes: pgi (BO78DRAFT_371625, A0A319E5A0)
  alpha-D-glucose 6-phosphate = beta-D-fructose 6-phosphate [RHEA:11816]
Step 3 of 4: 6-phosphofructokinase (EC 2.7.1.11). Genes: BO78DRAFT_393555 (A0A319EN04)
  beta-D-fructose 6-phosphate + ATP = beta-D-fructose 1,6-bisphosphate + ADP + H(+) [RHEA:16109]
Step 4 of 4: fructose-bisphosphate aldolase (EC 4.1.2.13). Genes: BO78DRAFT_444532 (A0A319EBX9), BO78DRAFT_432552 (A0A319EGJ3), BO78DRAFT_394213 (A0A319EIJ2), BO78DRAFT_459290 (A0A319EQL4)
  beta-D-fructose 1,6-bisphosphate = D-glyceraldehyde 3-phosphate + dihydroxyacetone phosphate [RHEA:14729]

Sub-pathway: D-glyceraldehyde 3-phosphate from glycerone phosphate
Step 1 of 1: triose-phosphate isomerase (EC 5.3.1.1). Genes: BO78DRAFT_36856 (A0A319DSM3), BO78DRAFT_395777 (A0A319ED65)
  D-glyceraldehyde 3-phosphate = dihydroxyacetone phosphate [RHEA:18585]

Sub-pathway: pyruvate from D-glyceraldehyde 3-phosphate
Step 1 of 5: glyceraldehyde-3-phosphate dehydrogenase (phosphorylating) (EC 1.2.1.12); glyceraldehyde-3-phosphate dehydrogenase (NAD(P)(+)) (phosphorylating) (EC 1.2.1.59). Genes: BO78DRAFT_385739 (A0A319EUG4)
  D-glyceraldehyde 3-phosphate + phosphate + NAD(+) = (2R)-3-phospho-glyceroyl phosphate + NADH + H(+) [RHEA:10300]
Step 3 of 5: phosphoglycerate mutase (2,3-diphosphoglycerate-dependent) (EC 5.4.2.11); phosphoglycerate mutase (2,3-diphosphoglycerate-independent) (EC 5.4.2.12). Genes: BO78DRAFT_396380 (A0A319EBI0)
  (2R)-2-phosphoglycerate = (2R)-3-phosphoglycerate [RHEA:15901]
Step 4 of 5: phosphopyruvate hydratase (EC 4.2.1.11). Genes: BO78DRAFT_319347 (A0A319E6F7)
  (2R)-2-phosphoglycerate = phosphoenolpyruvate + H2O [RHEA:10164]
Step 5 of 5: pyruvate kinase (EC 2.7.1.40). Genes: BO78DRAFT_419321 (A0A319E6P9)
  pyruvate + ATP = phosphoenolpyruvate + ADP + H(+) [RHEA:18157]

Not placed at a step:
Other members. Genes: BO78DRAFT_353358 (A0A319DV06), BO78DRAFT_422038 (A0A319E8W0), BO78DRAFT_418396 (A0A319E9P5), BO78DRAFT_312136 (A0A319EC34), BO78DRAFT_305415 (A0A319F4J8)

Pathway: glycolysis (carbohydrate degradation) in Aspergillus sclerotiicarbonarius CBS 121057.
